Pyrimidine metabolism in Sinomonas mesophila MPKL 26
Subsystem of EMBL GEMs Sinomonas mesophila MPKL 26, a genome-scale metabolic model of Sinomonas mesophila MPKL 26. It holds 4 reactions and 2 genes.
The model file names no subsystems; reactions are grouped by the subsystem or pathway that their identifiers have in BiGG, VMH, KEGG or MetaCyc, so a group may be only a fragment of its pathway.

1. DCTP deaminase (DCTPD2), EC 3.5.4.13
   CTP + H+ + H2O -> Ammonium + UTP  (cytosol)
   Genes: WP_077489493.1

2. Pyrimidine-nucleoside phosphorylase (cytosine) (PYNP1), EC 2.4.2.2
   Cytosine + Alpha-D-Ribose 1-phosphate -> Cytidine + Phosphate  (cytosol)

3. ITP:cytidine 5'-phosphotransferase (ITCY), EC 2.7.1.48
   Cytidine + ITP -> CMP + H+ + IDP  (cytosol)
   Genes: WP_077488386.1

4. Uridine kinase (ITP:Uridine) (URIK3), EC 2.7.1.48
   ITP + Uridine -> H+ + IDP + UMP  (cytosol)
   Genes: WP_077488386.1